Prephenate biosynthesis in Desulfatibacillum aliphaticivorans

Class: Metabolic intermediate biosynthesis. Proteins placed by automatic annotation (unreviewed entries).

Sub-pathway: prephenate from chorismate
Step 1 of 1: chorismate mutase (EC 5.4.99.5); prephenate dehydratase (EC 4.2.1.51). Genes: Dalk_1760 (B8FFQ2)
  chorismate = prephenate [RHEA:13897]
  prephenate + H(+) = 3-phenylpyruvate + CO2 + H2O [RHEA:21648]
